Sulfur metabolism in Pseudomonas flexibilis JCM 14085
Subsystem of EMBL GEMs Pseudomonas flexibilis JCM 14085, a genome-scale metabolic model of Pseudomonas flexibilis JCM 14085. It holds 3 reactions and 4 genes.
The model file names no subsystems; reactions are grouped by the subsystem or pathway that their identifiers have in BiGG, VMH, KEGG or MetaCyc, so a group may be only a fragment of its pathway.

1. Aminoacetaldehyde oxidation
   Aminoacetaldehyde + H2O + NAD+ -> Glycine + 2 H+ + NADH  (cytosol)
   Genes: WP_039605662.1

2. Adenosine 5'-phosphosulfate reductase;, EC 1.8.4.10
   Adenosine 5'-phosphosulfate + Reduced thioredoxin -> AMP + 2 H+ + Sulfite + Oxidized thioredoxin  (cytosol)
   Genes: WP_039606328.1

3. Sulfite reductase (NADPH2), EC 1.8.1.2
   5 H+ + 3 NADPH + Sulfite -> 3 H2O + Hydrogen sulfide + 3 NADP+  (cytosol)
   Genes: WP_039561490.1 and WP_039607247.1

Genes: WP_039605662.1, WP_039606328.1, WP_039561490.1, WP_039607247.1